Organism: Mesorhizobium hungaricum. Proteins placed by automatic annotation (unreviewed entries).

Member: L-erythrulose-1-phosphate isomerase (EC 5.3.1.33). Genes: tpiA (QV13_13695, A0A1C2DTD4)
  L-erythrulose 1-phosphate = D-erythrulose 4-phosphate [RHEA:49588]

Pathway: erythritol degradation (carbohydrate metabolism) in Mesorhizobium hungaricum.
